Organism: Cytophaga hutchinsonii ATCC 33406. Proteins placed by automatic annotation (unreviewed entries).

Sub-pathway: IMP from 5-formamido-1-(5-phospho-D-ribosyl)imidazole-4-carboxamide
Step 1 of 1: IMP cyclohydrolase (EC 3.5.4.10); phosphoribosylaminoimidazolecarboxamide formyltransferase (EC 2.1.2.3). Genes: purH (CHU_3309, A0A6N4SVS0)
  IMP + H2O = 5-formamido-1-(5-phospho-D-ribosyl)imidazole-4-carboxamide [RHEA:18445]
  (6R)-10-formyltetrahydrofolate + 5-amino-1-(5-phospho-beta-D-ribosyl)imidazole-4-carboxamide = 5-formamido-1-(5-phospho-D-ribosyl)imidazole-4-carboxamide + (6S)-5,6,7,8-tetrahydrofolate [RHEA:22192]

Sub-pathway: N(1)-(5-phospho-D-ribosyl)glycinamide from 5-phospho-alpha-D-ribose 1-diphosphate
Step 2 of 2: phosphoribosylamine--glycine ligase (EC 6.3.4.13). Genes: purD (CHU_0296, A0A6N4SMS5)
  5-phospho-beta-D-ribosylamine + glycine + ATP = N(1)-(5-phospho-beta-D-ribosyl)glycinamide + ADP + phosphate + H(+) [RHEA:17453]

Sub-pathway: N(2)-formyl-N(1)-(5-phospho-D-ribosyl)glycinamide from N(1)-(5-phospho-D-ribosyl)glycinamide (10-formyl THF route)
Step 1 of 1: phosphoribosylglycinamide formyltransferase 1 (EC 2.1.2.2). Genes: purN (CHU_3310, A0A6N4SVI7)
  N(1)-(5-phospho-beta-D-ribosyl)glycinamide + (6R)-10-formyltetrahydrofolate = N(2)-formyl-N(1)-(5-phospho-beta-D-ribosyl)glycinamide + (6S)-5,6,7,8-tetrahydrofolate + H(+) [RHEA:15053]

Sub-pathway: 5-amino-1-(5-phospho-D-ribosyl)imidazole from N(2)-formyl-N(1)-(5-phospho-D-ribosyl)glycinamide
Step 1 of 2: phosphoribosylformylglycinamidine synthase (EC 6.3.5.3). Genes: purL (CHU_1667, A0A6N4SRE3)
  N(2)-formyl-N(1)-(5-phospho-beta-D-ribosyl)glycinamide + L-glutamine + ATP + H2O = 2-formamido-N(1)-(5-O-phospho-beta-D-ribosyl)acetamidine + L-glutamate + ADP + phosphate + H(+) [RHEA:17129]
Step 2 of 2: phosphoribosylformylglycinamidine cyclo-ligase (EC 6.3.3.1). Genes: purM (CHU_0126, A0A6N4SMC7)
  2-formamido-N(1)-(5-O-phospho-beta-D-ribosyl)acetamidine + ATP = 5-amino-1-(5-phospho-beta-D-ribosyl)imidazole + ADP + phosphate + H(+) [RHEA:23032]

Sub-pathway: 5-amino-1-(5-phospho-D-ribosyl)imidazole-4-carboxylate from 5-amino-1-(5-phospho-D-ribosyl)imidazole (N5-CAIR route)
Step 1 of 2: 5-(carboxyamino)imidazole ribonucleotide synthase (EC 6.3.4.18). Genes: purK (CHU_3733, A0A6N4SX62)
  5-amino-1-(5-phospho-beta-D-ribosyl)imidazole + hydrogencarbonate + ATP = 5-carboxyamino-1-(5-phospho-D-ribosyl)imidazole + ADP + phosphate + 2 H(+) [RHEA:19317]
Step 2 of 2: 5-(carboxyamino)imidazole ribonucleotide mutase (EC 5.4.99.18). Genes: purE (CHU_3734, A0A6N4SWN8)
  5-carboxyamino-1-(5-phospho-D-ribosyl)imidazole + H(+) = 5-amino-1-(5-phospho-D-ribosyl)imidazole-4-carboxylate [RHEA:13193]

Sub-pathway: 5-amino-1-(5-phospho-D-ribosyl)imidazole-4-carboxamide from 5-amino-1-(5-phospho-D-ribosyl)imidazole-4-carboxylate
Step 2 of 2: adenylosuccinate lyase (EC 4.3.2.2). Genes: purB (CHU_1563, A0A6N4SRC9)
  (2S)-2-[5-amino-1-(5-phospho-beta-D-ribosyl)imidazole-4-carboxamido]succinate = 5-amino-1-(5-phospho-beta-D-ribosyl)imidazole-4-carboxamide + fumarate [RHEA:23920]
  N(6)-(1,2-dicarboxyethyl)-AMP = fumarate + AMP [RHEA:16853]

Sub-pathway: formate from 10-formyl-5,6,7,8-tetrahydrofolate
Step 1 of 1: formyltetrahydrofolate deformylase (EC 3.5.1.10). Genes: purU (CHU_3078, A0A6N4SVN1)
  (6R)-10-formyltetrahydrofolate + H2O = (6S)-5,6,7,8-tetrahydrofolate + formate + H(+) [RHEA:19833]

Pathway: IMP biosynthesis via de novo pathway (purine metabolism) in Cytophaga hutchinsonii ATCC 33406.
